One subsystem of EMBL GEMs Catenuloplanes japonicus NRRL B 16061, a genome-scale metabolic model of Catenuloplanes japonicus NRRL B 16061: 6 reactions and 5 genes.
The model file names no subsystems; reactions are grouped by the subsystem or pathway that their identifiers have in BiGG, VMH, KEGG or MetaCyc, so a group may be only a fragment of its pathway.

- L-Lysine + O2 → CO2 + H+ + H2O + 5-Aminopentanamide in the cytosol. Lysine oxygenase (EC 1.13.12.2), no gene assigned.
- H2O + 5-Aminopentanamide → 5-Aminopentanoate + Ammonia in the cytosol. APENTAMAH (EC 3.5.1.30), encoded by WP_033339850.1.
- 2-Oxoglutarate + 5-Aminopentanoate ⇌ L-Glutamate + 5-Oxopentanoate in the cytosol. 5-aminopentanoate:2-oxoglutarate aminotransferase (EC 2.6.1.48), encoded by WP_033339937.1.
- H2O + NAD+ + 5-Oxopentanoate → 2 H+ + NADH + Glutarate in the cytosol. Glutarate-semialdehyde:NAD+ oxidoreductase (EC 1.2.1.20), encoded by WP_033337577.1 or WP_033341577.1.
- ATP + CoA + Glutarate → ADP + Phosphate + Glutaryl-CoA in the cytosol. Glutaryl-CoA synthetase (EC 6.2.1.6), no gene assigned.
- FAD + H+ + Glutaryl-CoA → Crotonoyl-CoA + CO2 + FADH2 in the cytosol. Glutaryl-CoA dehydrogenase (citosol) (EC 1.3.99.7), encoded by WP_033337496.1.

Subsystem: Lysine metabolism